Pathway: Bacterial chemotaxis - Dialister sp. UW_FK_DIAL1_1
KEGG pathway diu02030
Organism: Dialister sp. UW_FK_DIAL1_1 (Prokaryotes > Bacteria > other Bacillota > Dialister)
The steps and any description are KEGG's general ones. This genome's genes are matched to them by orthology.
Only part of this genome's gene assignments is listed here.
Class: Cellular Processes > Cell motility

Chemotaxis is the process by which cells sense chemical gradients in their environment and then move towards more favorable conditions. In chemotaxis, events at the receptors control autophosphorylation of the CheA histidine kinase, and the phosphohistidine is the substrate for the response regulator CheY, which catalyzes the transfer of the phosphoryl group to a conserved aspartate. The resulting CheY-P can interact with the switch mechanism in the motor. This interaction causes a change in behavior, such as in direction or speed of rotation of flagella.

Interactions and regulation (reference wiring, genes placed by orthology):
- Key: -> activation, -| inhibition, => induced expression, =| repressed expression, --- binding, -+- dissociation, ..> indirect effect, -/- lost interaction, ... state change.
- D-Ribose -> rbsB

Genes:
- rbsB (ACFWUL_06975): ribose transport system substrate-binding protein [K10439]
